Organism: Mycetocola zhadangensis. Proteins placed by automatic annotation (unreviewed entries).

Sub-pathway: L-homocysteine from S-adenosyl-L-homocysteine
Step 1 of 1: adenosylhomocysteinase (EC 3.13.2.1). Genes: ahcY (D9V28_10800, A0A3L7IW60)
  S-adenosyl-L-homocysteine + H2O = L-homocysteine + adenosine [RHEA:21708]

Pathway: L-homocysteine biosynthesis (amino-acid biosynthesis) in Mycetocola zhadangensis.
